Glutathione biosynthesis in Shimia haliotis

Class: Sulfur metabolism. Proteins placed by automatic annotation (unreviewed entries).

Sub-pathway: glutathione from L-cysteine and L-glutamate
Step 2 of 2: glutathione synthase (EC 6.3.2.3). Genes: gshB (SAMN04488036_102391, A0A1I4CPQ5)
  gamma-L-glutamyl-L-cysteine + glycine + ATP = glutathione + ADP + phosphate + H(+) [RHEA:13557]
